# Cagra.3954s0034 targets

Organism: Capsella grandiflora
Source: PlantRegMap
Method: promoter motif matches that lie in conserved elements or pass the FunTFBS conservation filter

Targets with a functional binding site (FunTFBS) (95):
Cagra.0026s0017, Cagra.0050s0127, Cagra.0050s0128, Cagra.0133s0058, Cagra.0147s0035, Cagra.0154s0036, Cagra.0179s0018, Cagra.0202s0026, Cagra.0239s0054, Cagra.0342s0049, Cagra.0418s0008, Cagra.0448s0011, Cagra.0448s0026, Cagra.0570s0035, Cagra.0578s0035, Cagra.0594s0002, Cagra.0631s0006, Cagra.0690s0027, Cagra.0690s0028, Cagra.0716s0038, Cagra.0787s0008, Cagra.0799s0035, Cagra.0802s0014, Cagra.0802s0015, Cagra.0804s0005,
Cagra.0807s0004, Cagra.0807s0005, Cagra.0824s0061, Cagra.0834s0040, Cagra.0887s0007, Cagra.0952s0003, Cagra.0964s0010, Cagra.0993s0028, Cagra.1036s0075, Cagra.10399s0004, Cagra.1062s0027, Cagra.1062s0028, Cagra.1085s0053, Cagra.1150s0027, Cagra.1150s0028, Cagra.12113s0007, Cagra.1317s0052, Cagra.1365s0104, Cagra.1393s0004, Cagra.1398s0043, Cagra.1398s0044, Cagra.1504s0028, Cagra.1508s0083, Cagra.1655s0014, Cagra.1671s0096,
Cagra.1671s0333, Cagra.1695s0009, Cagra.1718s0011, Cagra.1757s0021, Cagra.1850s0036, Cagra.2026s0001, Cagra.2117s0028, Cagra.2145s0002, Cagra.2172s0002, Cagra.2197s0003, Cagra.2197s0006, Cagra.2197s0046, Cagra.2281s0034, Cagra.2306s0007, Cagra.2350s0042, Cagra.2428s0006, Cagra.2428s0007, Cagra.2566s0007, Cagra.2776s0013, Cagra.2849s0016, Cagra.2849s0017, Cagra.3166s0073, Cagra.3474s0006, Cagra.3501s0076, Cagra.3514s0003,
Cagra.3514s0004, Cagra.3517s0039, Cagra.3517s0040, Cagra.3802s0001, Cagra.3802s0002, Cagra.4082s0030, Cagra.4205s0019, Cagra.4586s0008, Cagra.4739s0006, Cagra.4909s0009, Cagra.4978s0005, Cagra.5323s0004, Cagra.5323s0005, Cagra.5414s0005, Cagra.6845s0030, Cagra.7094s0008, Cagra.7094s0009, Cagra.8287s0012, Cagra.9568s0011, Cagra.9701s0004

Targets with a motif in a conserved element (438):
Cagra.0001s0001, Cagra.0007s0003, Cagra.0007s0022, Cagra.0007s0034, Cagra.0026s0027, Cagra.0026s0028, Cagra.0050s0001, Cagra.0050s0044, Cagra.0050s0109, Cagra.0050s0110, Cagra.0050s0122, Cagra.0068s0005, Cagra.0083s0012, Cagra.0090s0007, Cagra.0090s0015, Cagra.0094s0029, Cagra.0094s0030, Cagra.0096s0080, Cagra.0096s0082, Cagra.0104s0026, Cagra.0114s0010, Cagra.0117s0005, Cagra.0117s0018, Cagra.0133s0064, Cagra.0147s0020,
Cagra.0147s0021, Cagra.0147s0032, Cagra.0149s0008, Cagra.0154s0027, Cagra.0179s0002, Cagra.0179s0003, Cagra.0179s0019, Cagra.0216s0043, Cagra.0216s0044, Cagra.0228s0008, Cagra.0239s0026, Cagra.0239s0038, Cagra.0239s0039, Cagra.0239s0079, Cagra.0248s0009, Cagra.0248s0010, Cagra.0248s0011, Cagra.0248s0024, Cagra.0248s0025, Cagra.0248s0088, Cagra.0248s0125, Cagra.0248s0132, Cagra.0248s0133, Cagra.0255s0010, Cagra.0263s0004,
Cagra.0263s0018, Cagra.0268s0015, Cagra.0268s0018, Cagra.0268s0025, Cagra.0301s0093, Cagra.0316s0031, Cagra.0316s0042, Cagra.0316s0043, Cagra.0316s0075, Cagra.0334s0025, Cagra.0342s0037, Cagra.0342s0038, Cagra.0342s0042, Cagra.0402s0019, Cagra.0402s0031, Cagra.0402s0072, Cagra.0410s0014, Cagra.0427s0015, Cagra.0434s0057, Cagra.0434s0066, Cagra.0450s0023, Cagra.0450s0024, Cagra.0456s0011, Cagra.0483s0058, Cagra.0483s0059,
Cagra.0487s0005, Cagra.0487s0013, Cagra.0487s0015, Cagra.0487s0016, Cagra.0531s0003, Cagra.0531s0004, Cagra.0534s0013, Cagra.0534s0014, Cagra.0534s0021, Cagra.0537s0022, Cagra.0537s0025, Cagra.0542s0058, Cagra.0562s0008, Cagra.0562s0047, Cagra.0566s0004, Cagra.0567s0011, Cagra.0568s0004, Cagra.0568s0055, Cagra.0568s0078, Cagra.0568s0089, Cagra.0568s0115, Cagra.0568s0223, Cagra.0568s0224, Cagra.0568s0235, Cagra.0569s0034,
Cagra.0596s0019, Cagra.0596s0020, Cagra.0605s0066, Cagra.0605s0106, Cagra.0608s0003, Cagra.0608s0009, Cagra.0612s0062, Cagra.0612s0076, Cagra.0612s0082, Cagra.0612s0094, Cagra.0635s0037, Cagra.0664s0022, Cagra.0664s0029, Cagra.0664s0030, Cagra.0686s0076, Cagra.0690s0054, Cagra.0712s0025, Cagra.0716s0013, Cagra.0736s0025, Cagra.0753s0028, Cagra.0805s0013, Cagra.0807s0027, Cagra.0812s0004, Cagra.0812s0005, Cagra.0824s0001,
Cagra.0824s0002, Cagra.0834s0058, Cagra.0844s0005, Cagra.0844s0006, Cagra.0846s0008, Cagra.0846s0009, Cagra.0860s0008, Cagra.0888s0022, Cagra.0891s0037, Cagra.0891s0045, Cagra.0891s0046, Cagra.0891s0071, Cagra.0897s0024, Cagra.0897s0032, Cagra.0897s0035, Cagra.0897s0043, Cagra.0909s0004, Cagra.0917s0037, Cagra.0917s0038, Cagra.0917s0086, Cagra.0922s0010, Cagra.0925s0007, Cagra.0926s0040, Cagra.0926s0087, Cagra.0946s0010,
Cagra.0952s0008, Cagra.0982s0006, Cagra.0993s0061, Cagra.0993s0062, Cagra.10198s0003, Cagra.10304s0028, Cagra.1036s0057, Cagra.10427s0012, Cagra.1043s0035, Cagra.10445s0004, Cagra.1062s0040, Cagra.1062s0042, Cagra.1078s0004, Cagra.1078s0013, Cagra.1080s0020, Cagra.1085s0071, Cagra.1097s0008, Cagra.11216s0003, Cagra.1131s0005, Cagra.1131s0006, Cagra.11502s0001, Cagra.11546s0004, Cagra.1158s0005, Cagra.1201s0003, Cagra.12076s0006,
Cagra.12117s0009, Cagra.1216s0013, Cagra.1225s0021, Cagra.1225s0028, Cagra.1225s0076, Cagra.1225s0077, Cagra.1225s0129, Cagra.1226s0027, Cagra.1226s0093, Cagra.12428s0007, Cagra.1249s0009, Cagra.12562s0005, Cagra.13056s0008, Cagra.1305s0009, Cagra.1317s0018, Cagra.1317s0019, Cagra.1317s0057, Cagra.13365s0004, Cagra.1336s0007, Cagra.13389s0010, Cagra.13389s0011, Cagra.13389s0012, Cagra.13611s0001, Cagra.1361s0008, Cagra.1361s0009,
Cagra.1365s0076, Cagra.1365s0092, Cagra.1365s0093, Cagra.1365s0107, Cagra.1372s0009, Cagra.1372s0019, Cagra.1372s0020, Cagra.1383s0048, Cagra.1390s0013, Cagra.1390s0014, Cagra.1398s0030, Cagra.1398s0046, Cagra.14151s0003, Cagra.14151s0006, Cagra.1451s0004, Cagra.15036s0044, Cagra.15036s0045, Cagra.1504s0001, Cagra.1508s0056, Cagra.1508s0078, Cagra.1508s0079, Cagra.1508s0087, Cagra.1508s0122, Cagra.1517s0031, Cagra.1517s0040,
Cagra.1535s0005, Cagra.1535s0012, Cagra.1569s0019, Cagra.15822s0009, Cagra.15822s0010, Cagra.1629s0065, Cagra.1642s0012, Cagra.1642s0029, Cagra.1642s0054, Cagra.1642s0086, Cagra.1642s0093, Cagra.1642s0094, Cagra.16435s0020, Cagra.1655s0042, Cagra.1655s0046, Cagra.1655s0064, Cagra.1664s0003, Cagra.1670s0017, Cagra.1671s0236, Cagra.1671s0321, Cagra.1671s0338, Cagra.1671s0339, Cagra.1681s0013, Cagra.1681s0021, Cagra.1681s0050,
Cagra.1681s0057, Cagra.1681s0059, Cagra.1707s0005, Cagra.1725s0051, Cagra.1725s0090, Cagra.1742s0023, Cagra.1777s0017, Cagra.18121s0007, Cagra.1822s0049, Cagra.1838s0042, Cagra.1838s0043, Cagra.1838s0047, Cagra.1884s0001, Cagra.1891s0007, Cagra.1891s0008, Cagra.1912s0011, Cagra.1961s0053, Cagra.1961s0065, Cagra.1961s0086, Cagra.1961s0103, Cagra.1968s0070, Cagra.1995s0006, Cagra.2007s0015, Cagra.20132s0010, Cagra.2097s0004,
Cagra.2098s0023, Cagra.2098s0033, Cagra.2098s0036, Cagra.2104s0003, Cagra.2129s0014, Cagra.2151s0007, Cagra.2175s0001, Cagra.2175s0005, Cagra.2181s0002, Cagra.2192s0012, Cagra.2197s0018, Cagra.21986s0005, Cagra.2231s0007, Cagra.2235s0026, Cagra.2238s0015, Cagra.2240s0024, Cagra.2240s0034, Cagra.2300s0002, Cagra.2306s0019, Cagra.2314s0006, Cagra.2350s0050, Cagra.2374s0025, Cagra.2381s0003, Cagra.2418s0017, Cagra.2418s0021,
Cagra.2418s0028, Cagra.2438s0042, Cagra.2471s0020, Cagra.2471s0024, Cagra.2471s0055, Cagra.25155s0002, Cagra.25155s0003, Cagra.2515s0025, Cagra.2515s0026, Cagra.2519s0035, Cagra.2542s0002, Cagra.2552s0017, Cagra.2622s0001, Cagra.2622s0048, Cagra.2622s0049, Cagra.2641s0008, Cagra.2692s0014, Cagra.27134s0001, Cagra.2776s0006, Cagra.2799s0004, Cagra.2826s0013, Cagra.2848s0076, Cagra.2848s0088, Cagra.2864s0004, Cagra.2897s0015,
Cagra.2897s0023, Cagra.2897s0024, Cagra.2925s0034, Cagra.2925s0046, Cagra.2969s0003, Cagra.3055s0009, Cagra.3132s0010, Cagra.3132s0011, Cagra.3132s0012, Cagra.3166s0049, Cagra.3166s0064, Cagra.3262s0003, Cagra.3262s0019, Cagra.3285s0001, Cagra.3325s0008, Cagra.3343s0004, Cagra.3356s0074, Cagra.3359s0005, Cagra.3366s0018, Cagra.3392s0001, Cagra.3432s0006, Cagra.3467s0033, Cagra.3474s0010, Cagra.3501s0006, Cagra.3501s0128,
Cagra.3517s0053, Cagra.3527s0009, Cagra.3527s0072, Cagra.3528s0008, Cagra.3598s0007, Cagra.3598s0010, Cagra.3598s0011, Cagra.3675s0011, Cagra.3696s0010, Cagra.3706s0003, Cagra.3706s0052, Cagra.3706s0053, Cagra.3756s0007, Cagra.3782s0019, Cagra.3793s0002, Cagra.3793s0003, Cagra.3812s0002, Cagra.3960s0002, Cagra.4003s0013, Cagra.4003s0022, Cagra.4003s0026, Cagra.4031s0020, Cagra.4137s0012, Cagra.4138s0003, Cagra.4205s0005,
Cagra.4243s0012, Cagra.4268s0009, Cagra.4348s0014, Cagra.4395s0169, Cagra.4395s0171, Cagra.4395s0190, Cagra.4396s0016, Cagra.4396s0053, Cagra.4538s0004, Cagra.4586s0002, Cagra.4643s0004, Cagra.4694s0004, Cagra.4694s0008, Cagra.4845s0011, Cagra.4849s0004, Cagra.4849s0009, Cagra.4939s0002, Cagra.4961s0003, Cagra.4961s0007, Cagra.5059s0009, Cagra.5070s0001, Cagra.5118s0050, Cagra.5120s0010, Cagra.5133s0004, Cagra.5249s0020,
Cagra.5414s0050, Cagra.5414s0063, Cagra.5476s0007, Cagra.5525s0001, Cagra.5575s0005, Cagra.5641s0004, Cagra.5641s0005, Cagra.5641s0051, Cagra.5647s0013, Cagra.5647s0059, Cagra.5650s0018, Cagra.5742s0009, Cagra.5770s0008, Cagra.5961s0006, Cagra.6160s0009, Cagra.6160s0031, Cagra.6170s0005, Cagra.6206s0001, Cagra.6254s0033, Cagra.6263s0010, Cagra.6767s0001, Cagra.6777s0016, Cagra.6777s0021, Cagra.6942s0016, Cagra.6942s0035,
Cagra.6981s0006, Cagra.6999s0002, Cagra.7286s0006, Cagra.7526s0011, Cagra.7526s0020, Cagra.7974s0001, Cagra.8586s0005, Cagra.9332s0001, Cagra.9490s0011, Cagra.9490s0012, Cagra.9536s0024, Cagra.9536s0025, Cagra.9801s0019
